Organism: Chara braunii
Source: MapMan bin assignment (PLAZA 5.0)

Genes assigned to this bin (1):
- CBR_g12604

MapMan bin: RNA biosynthesis > organelle machinery > RNA polymerase activities > plastid-encoded RNA polymerase (PEP) complex > regulatory co-factor components > FSD2-interacting component PRDA1
Identifier: 15.6.1.2.3.10
Parent bin: RNA biosynthesis > organelle machinery > RNA polymerase activities > plastid-encoded RNA polymerase (PEP) complex > regulatory co-factor components
